Pathway: Tyrosine metabolism - Acidithiobacillus ferrooxidans ATCC 53993
KEGG pathway afe00350
Organism: Acidithiobacillus ferrooxidans ATCC 53993 (Prokaryotes > Bacteria > other Pseudomonadota > Acidithiobacillus)
Genes are placed on KEGG's reference pathway by orthology. The organism may not use every step.
Class: Metabolism > Amino acid metabolism

Reactions:
  L-Tyrosine <=> 3-(4-Hydroxyphenyl)pyruvate. L-Tyrosine + 2-Oxoglutarate <=> 3-(4-Hydroxyphenyl)pyruvate + L-Glutamate (R00734, EC 2.6.1.1, 2.6.1.9). Catalysed by aspartate aminotransferase: Lferr_1687; histidinol-phosphate aminotransferase: Lferr_1020, Lferr_2651.
  3-Fumarylpyruvate => Pyruvate + Fumarate. 3-Fumarylpyruvate + H2O <=> Fumarate + Pyruvate (R01085, EC 3.7.1.20). Catalysed by fumarylpyruvate hydrolase: Lferr_1188.
  Succinate semialdehyde => Succinate. Succinate semialdehyde + NAD+ + H2O <=> Succinate + NADH + H+ (R00713, EC 1.2.1.16). Catalysed by succinate-semialdehyde dehydrogenase / glutarate-semialdehyde dehydrogenase: Lferr_1262.
  Succinate semialdehyde => Succinate. Succinate semialdehyde + NADP+ + H2O <=> Succinate + NADPH + H+ (R00714, EC 1.2.1.16, 1.2.1.79). Catalysed by succinate-semialdehyde dehydrogenase / glutarate-semialdehyde dehydrogenase: Lferr_1262.
  3,4-Dihydroxyphenylethyleneglycol <=> 3,4-Dihydroxymandelaldehyde. 3,4-Dihydroxyphenylethyleneglycol + NAD+ <=> 3,4-Dihydroxymandelaldehyde + NADH + H+ (R04880, EC 1.1.1.1). Catalysed by S-(hydroxymethyl)glutathione dehydrogenase / alcohol dehydrogenase: Lferr_0845; alcohol dehydrogenase, propanol-preferring: Lferr_0165, Lferr_1744.
